MapMan bin: RNA processing > organelle machinery > pre-mRNA splicing > mitochondrial RNA splicing > group-II intron splicing > splicing factor (MISF26)
Species: Populus trichocarpa
Database: MapMan bin assignment (PLAZA 5.0)
Identifier: 16.11.4.2.1.10
Parent bin: RNA processing > organelle machinery > pre-mRNA splicing > mitochondrial RNA splicing > group-II intron splicing

Genes assigned to this bin (1):
- LOC7493541 (pentatricopeptide repeat-containing protein At1g66345, mitochondrial)
